L-proline degradation into L-glutamate in Desulfoluna butyratoxydans

Class: Amino-acid degradation. Proteins placed by automatic annotation (unreviewed entries).

Sub-pathway: L-glutamate from L-proline
Step 2 of 2: L-glutamate gamma-semialdehyde dehydrogenase (EC 1.2.1.88). Genes: MSL71_33380 (A0A4U8YQF8)
  L-glutamate 5-semialdehyde + NAD(+) + H2O = L-glutamate + NADH + 2 H(+) [RHEA:30235]
